Underwater shoot and internode elongation

Organism: Oryza meyeriana var. granulata
Source: Plant Reactome R-OGR-9030908; GO: response to water (GO:0009415)

Inferred computationally, by protein orthology, from the curated rice pathway; names of forms and residue numbers follow that pathway's proteins.

Parent pathway: Response to submergence

Steps:

Step 1. Binding of IPA1 and TBA1
Equation: GrLcomp3687578_c0_seq1 → TB1:IPA1 (SPL14)
Compartment: nucleoplasm
Where:
  TB1:IPA1 (SPL14) = complex of GrLcomp3687578_c0_seq1

Members (1): GrLcomp3687578_c0_seq1